A KEGG organism pathway
Organism: Lentisphaerae bacterium WC36 (Prokaryotes > Bacteria > Lentisphaerota > unclassified Lentisphaerota)
Derived from the reference map by orthology, which does not show that the pathway is active here.
Only part of this genome's gene assignments is listed here.

## Reactions
Glutaconyl-1-CoA => Crotonoyl-CoA. Glutaconyl-1-CoA <=> Crotonoyl-CoA + CO2 (R03028, EC 1.3.8.6, 7.2.4.5). Catalysed by carboxybiotin decarboxylase: LJT99_11255.

Name of this pathway: Benzoate degradation - Lentisphaerae bacterium WC36
KEGG pathway lbac00362
Class: Metabolism > Xenobiotics biodegradation and metabolism
